Phospholipid metabolism in Maylandia zebra

Class: Lipid metabolism. Proteins placed by automatic annotation (unreviewed entries).

Member: phosphatidate phosphatase (EC 3.1.3.4); diacylglycerol diphosphate phosphatase (EC 3.6.1.75); 2-lysophosphatidate phosphatase (EC 3.1.3.106). Genes: ENSMZEG00005008317.1 (A0A3P9BN98)
  a 1,2-diacyl-sn-glycero-3-phosphate + H2O = a 1,2-diacyl-sn-glycerol + phosphate [RHEA:27429]
  an N-acylsphing-4-enine 1-phosphate + H2O = an N-acylsphing-4-enine + phosphate [RHEA:33743]
  1,2-dihexadecanoyl-sn-glycero-3-phosphate + H2O = 1,2-dihexadecanoyl-sn-glycerol + phosphate [RHEA:43236]
  1,2-di-(9Z-octadecenoyl)-sn-glycero-3-phosphate + H2O = 1,2-di-(9Z-octadecenoyl)-sn-glycerol + phosphate [RHEA:43244]
  N-(9Z-octadecenoyl)-ethanolamine phosphate + H2O = N-(9Z-octadecenoyl) ethanolamine + phosphate [RHEA:62160]
  (9Z)-octadecenoyl-sn-glycero-3-phosphate + H2O = (9Z-octadecenoyl)-glycerol + phosphate [RHEA:50884]
  a monoacyl-sn-glycero-3-phosphate + H2O = a monoacylglycerol + phosphate [RHEA:46736]
  N-(octanoyl)-sphing-4-enine-1-phosphate + H2O = N-octanoylsphing-4-enine + phosphate [RHEA:62040]
  sphing-4-enine 1-phosphate + H2O = sphing-4-enine + phosphate [RHEA:27518]
  a 1,2-diacyl-sn-glycerol 3-diphosphate + H2O = a 1,2-diacyl-sn-glycero-3-phosphate + phosphate + H(+) [RHEA:27449]
  1-(9Z-octadecenoyl)-sn-glycero-3-phosphate + H2O = 1-(9Z-octadecenoyl)-sn-glycerol + phosphate [RHEA:39835]
  a 1-acyl-sn-glycero-3-phosphate + H2O = a 1-acyl-sn-glycerol + phosphate [RHEA:33155]
  1-hexadecanoyl-2-(9Z-octadecenoyl)-sn-glycero-3-phosphate + H2O = 1-hexadecanoyl-2-(9Z-octadecenoyl)-sn-glycerol + phosphate [RHEA:41255]
Member: phosphatidate phosphatase (EC 3.1.3.4); diacylglycerol diphosphate phosphatase (EC 3.6.1.75); 2-lysophosphatidate phosphatase (EC 3.1.3.106). Genes: ENSMZEG00005000369.1 (A0A3P9AS07)
  a 1,2-diacyl-sn-glycero-3-phosphate + H2O = a 1,2-diacyl-sn-glycerol + phosphate [RHEA:27429]
  1,2-di-(9Z-octadecenoyl)-sn-glycero-3-phosphate + H2O = 1,2-di-(9Z-octadecenoyl)-sn-glycerol + phosphate [RHEA:43244]
  an N-acylsphing-4-enine 1-phosphate + H2O = an N-acylsphing-4-enine + phosphate [RHEA:33743]
  N-(9Z-octadecenoyl)-ethanolamine phosphate + H2O = N-(9Z-octadecenoyl) ethanolamine + phosphate [RHEA:62160]
  a monoacyl-sn-glycero-3-phosphate + H2O = a monoacylglycerol + phosphate [RHEA:46736]
  1,2-dihexadecanoyl-sn-glycero-3-phosphate + H2O = 1,2-dihexadecanoyl-sn-glycerol + phosphate [RHEA:43236]
  sphing-4-enine 1-phosphate + H2O = sphing-4-enine + phosphate [RHEA:27518]
  (9Z)-octadecenoyl-sn-glycero-3-phosphate + H2O = (9Z-octadecenoyl)-glycerol + phosphate [RHEA:50884]
  N-(octanoyl)-sphing-4-enine-1-phosphate + H2O = N-octanoylsphing-4-enine + phosphate [RHEA:62040]
  a 1,2-diacyl-sn-glycerol 3-diphosphate + H2O = a 1,2-diacyl-sn-glycero-3-phosphate + phosphate + H(+) [RHEA:27449]
  1-(9Z-octadecenoyl)-sn-glycero-3-phosphate + H2O = 1-(9Z-octadecenoyl)-sn-glycerol + phosphate [RHEA:39835]
  a 1-acyl-sn-glycero-3-phosphate + H2O = a 1-acyl-sn-glycerol + phosphate [RHEA:33155]
  1-hexadecanoyl-2-(9Z-octadecenoyl)-sn-glycero-3-phosphate + H2O = 1-hexadecanoyl-2-(9Z-octadecenoyl)-sn-glycerol + phosphate [RHEA:41255]
Member: phosphatidate phosphatase (EC 3.1.3.4); diacylglycerol diphosphate phosphatase (EC 3.6.1.75); 2-lysophosphatidate phosphatase (EC 3.1.3.106). Genes: ENSMZEG00005000369.1 (A0A3P9ARP7)
  a 1,2-diacyl-sn-glycero-3-phosphate + H2O = a 1,2-diacyl-sn-glycerol + phosphate [RHEA:27429]
  N-(octanoyl)-sphing-4-enine-1-phosphate + H2O = N-octanoylsphing-4-enine + phosphate [RHEA:62040]
  a monoacyl-sn-glycero-3-phosphate + H2O = a monoacylglycerol + phosphate [RHEA:46736]
  N-(9Z-octadecenoyl)-ethanolamine phosphate + H2O = N-(9Z-octadecenoyl) ethanolamine + phosphate [RHEA:62160]
  1,2-di-(9Z-octadecenoyl)-sn-glycero-3-phosphate + H2O = 1,2-di-(9Z-octadecenoyl)-sn-glycerol + phosphate [RHEA:43244]
  sphing-4-enine 1-phosphate + H2O = sphing-4-enine + phosphate [RHEA:27518]
  1,2-dihexadecanoyl-sn-glycero-3-phosphate + H2O = 1,2-dihexadecanoyl-sn-glycerol + phosphate [RHEA:43236]
  an N-acylsphing-4-enine 1-phosphate + H2O = an N-acylsphing-4-enine + phosphate [RHEA:33743]
  (9Z)-octadecenoyl-sn-glycero-3-phosphate + H2O = (9Z-octadecenoyl)-glycerol + phosphate [RHEA:50884]
  a 1,2-diacyl-sn-glycerol 3-diphosphate + H2O = a 1,2-diacyl-sn-glycero-3-phosphate + phosphate + H(+) [RHEA:27449]
  1-(9Z-octadecenoyl)-sn-glycero-3-phosphate + H2O = 1-(9Z-octadecenoyl)-sn-glycerol + phosphate [RHEA:39835]
  a 1-acyl-sn-glycero-3-phosphate + H2O = a 1-acyl-sn-glycerol + phosphate [RHEA:33155]
  1-hexadecanoyl-2-(9Z-octadecenoyl)-sn-glycero-3-phosphate + H2O = 1-hexadecanoyl-2-(9Z-octadecenoyl)-sn-glycerol + phosphate [RHEA:41255]
Other members. Genes: ENSMZEG00005000297.1 (A0A3P9ARC5), ENSMZEG00005001635.1 (A0A3P9AWG9), ENSMZEG00005006930.1 (A0A3P9BGY0), ENSMZEG00005009601.1 (A0A3P9BS93), ENSMZEG00005010834.1 (A0A3P9BWN3), ENSMZEG00005021142.1 (A0A3P9D2D0), ENSMZEG00005021145.1 (A0A3P9D2N4)
